MapMan bin: Cytoskeleton organisation > microtubular network > microtubule Tubulin heterodimer formation > Augmin gamma-Tubulin Ring Complex recruiting complex > accessory component GIP1
Species: Lactuca sativa
Database: MapMan bin assignment (PLAZA 5.0)
Identifier: 20.1.2.2.10
Parent bin: Cytoskeleton organisation > microtubular network > microtubule Tubulin heterodimer formation > Augmin gamma-Tubulin Ring Complex recruiting complex

Genes assigned to this bin (1):
- Lsat_1_v5_gn_1_43120
